UMP biosynthesis via salvage pathway in Promicromonospora sukumoe

Class: Pyrimidine metabolism. Proteins placed by automatic annotation (unreviewed entries).

Sub-pathway: UMP from uracil
Step 1 of 1: uracil phosphoribosyltransferase (EC 2.4.2.9). Genes: upp (FHX71_004540, A0A7W3JD02)
  UMP + diphosphate = 5-phospho-alpha-D-ribose 1-diphosphate + uracil [RHEA:13017]
